Pathway: FoxO signaling pathway - Odocoileus virginianus (white-tailed deer)
KEGG pathway ovr04068
Organism: Odocoileus virginianus (white-tailed deer) (Eukaryotes > Animals > Mammals > Artiodactyla)
Genes are placed on KEGG's reference pathway by orthology. The organism may not use every step.
Class: Environmental Information Processing > Signal transduction

[Interactions and regulation (reference wiring, genes placed by orthology)]
- TGFB1/TGFB2/TGFB3 activates TGFBR2.
- TGFBR2 activates SMAD3.
- ADP activates STK11.
- STK11 activates PRKAA1 group (PRKAA1, PRKAA2, PRKAB1, PRKAB2, PRKAG2, PRKAG1, PRKAG3) and FOXO1 group (FOXO1, FOXO3, FOXO4, FOXO6) by phosphorylation.
- PRKAA1 group activates FOXO1 group by phosphorylation.
- AMP activates STK11.
- SMAD4 activates SMAD3.
- MAPK9/MAPK10/MAPK8 activates FOXO1 group by phosphorylation.
- STK4/139032643 [STK4] activates FOXO1 group by phosphorylation.
- NLK inhibits FOXO1 group by phosphorylation.
- IGF1 activates IGF1R.
- IGF1R activates IRS2/IRS4/110126493 [IRS3].
- IRS2/IRS4/110126493 [IRS3] activates PIK3CA group (PIK3CA, PIK3CD, PIK3R3, PIK3R2, PIK3R1).
- PIK3CA group activates Phosphatidylinositol-3,4,5-trisphosphate.
- Phosphatidylinositol-3,4,5-trisphosphate activates PDPK1.
- PDPK1 activates CHUK/IKBKB, AKT1/AKT3/AKT2 and SGK1/SGK2 by phosphorylation.
- SGK1/SGK2 inhibits FOXO1 group by phosphorylation.
- AKT1/AKT3/AKT2 activates CHUK/IKBKB by phosphorylation.
- AKT1/AKT3/AKT2 inhibits FOXO1 group by phosphorylation.
- CHUK/IKBKB inhibits FOXO1 group by phosphorylation.
- CHUK/IKBKB inhibits PTEN.
- PTEN inhibits Phosphatidylinositol-3,4,5-trisphosphate by dephosphorylation.
- INS activates INSR.
- INSR activates IRS2/IRS4/110126493 [IRS3].
- SETD7 inhibits FOXO1 group by methylation.
- L-Glutamate activates GRM1.
- GRM1 binds HOMER3/HOMER1/HOMER2 and AGAP2.
- HOMER3/HOMER1/HOMER2 indirectly activates PIK3CA group.
- AGAP2 indirectly activates PIK3CA group.
- IL6 indirectly activates STAT3.
- STAT3 activates FOXO1 group.
- IL10 indirectly activates STAT3.
- CSNK1E activates FOXO1 group by phosphorylation.
- MAPK14 group (MAPK14, MAPK13, MAPK11, MAPK12) activates FOXO1 group by phosphorylation.
- CDK2 inhibits FOXO1 group by phosphorylation.
- PRMT1 activates FOXO1 group by methylation.
- USP7 inhibits FOXO1 group.
- FOXO1 group induces expression of CCNB1/CCNB2/CCNB3, CCND1/CCND2, CCNG2, CDKN2B, CDKN2D, CDKN1A, CDKN1B, RBL2, PLK1 group (PLK1, PLK2, PLK3, PLK4), GADD45B/GADD45A/GADD45G, FASLG, BCL2L11, TNFSF10, BCL6, BNIP3, ATG12, GABARAPL2 group (GABARAPL2, GABARAPL1, GABARAP, 139039098 [GABARAP]), CAT, SOD2, ATM, PCK2/110145048 [pckA], G6PC1/G6PC3/G6PC2, IL7R, KLF2, S1PR1/S1PR4, RAG1/RAG2, FBXO32/FBXO25 and DEPP1.
- EGF activates EGFR.
- EGFR activates GRB2.
- GRB2 activates SOS2/SOS1.
- SOS2/SOS1 activates HRAS/KRAS/NRAS.
- HRAS/KRAS/NRAS activates BRAF/RAF1/ARAF.
- BRAF/RAF1/ARAF activates MAP2K1/MAP2K2 by phosphorylation.
- MAP2K1/MAP2K2 activates MAPK3/MAPK1/110134021 [ERK] by phosphorylation.
- MAPK3/MAPK1/110134021 [ERK] inhibits FOXO1 group by phosphorylation.

[Genes]
- PIK3CA (110128409): phosphatidylinositol-4,5-bisphosphate 3-kinase catalytic subunit alpha/beta/delta [K00922; EC 2.7.1.153]
- PIK3CD (110133401): phosphatidylinositol-4,5-bisphosphate 3-kinase catalytic subunit alpha/beta/delta [K00922; EC 2.7.1.153]
- G6PC1 (110133839): glucose-6-phosphatase [K01084; EC 3.1.3.9]
- G6PC3 (110134257): glucose-6-phosphatase [K01084; EC 3.1.3.9]
- G6PC2 (110149903): glucose-6-phosphatase [K01084; EC 3.1.3.9]
- PTEN (110128835): phosphatidylinositol-3,4,5-trisphosphate 3-phosphatase and dual-specificity protein phosphatase PTEN [K01110; EC 3.1.3.16, 3.1.3.48, 3.1.3.67]
- PCK2 (110129548): phosphoenolpyruvate carboxykinase (GTP) [K01596; EC 4.1.1.32]
- 110145048: phosphoenolpyruvate carboxykinase (GTP) [K01596; EC 4.1.1.32]
- CDK2 (110131479): cyclin-dependent kinase 2 [K02206; EC 2.7.11.22]
- PIK3R3 (110127085): phosphoinositide-3-kinase regulatory subunit alpha/beta/delta [K02649]
- PIK3R2 (110131686): phosphoinositide-3-kinase regulatory subunit alpha/beta/delta [K02649]
- PIK3R1 (110151992): phosphoinositide-3-kinase regulatory subunit alpha/beta/delta [K02649]
- HRAS (110149624): GTPase HRas [K02833]
- SOS2 (110141951): son of sevenless [K03099]
- SOS1 (110144117): son of sevenless [K03099]
- CAT (110149683): catalase [K03781; EC 1.11.1.6]
- SKP2 (110145886): F-box and leucine-rich repeat protein 1 (S-phase kinase-associated protein 2) [K03875]
- S1PR1 (110145669): (RefSeq) sphingosine 1-phosphate receptor 1 [K04288]
- S1PR4 (110138323): sphingosine 1-phosphate receptor 4 [K04293]
- EGF (110133756): epidermal growth factor [K04357]
- EGFR (110135620): epidermal growth factor receptor [K04361; EC 2.7.10.1]
- GRB2 (110132416): growth factor receptor-bound protein 2 [K04364]
- BRAF (110140778): B-Raf proto-oncogene serine/threonine-protein kinase [K04365; EC 2.7.11.1]
- RAF1 (110124147): RAF proto-oncogene serine/threonine-protein kinase [K04366; EC 2.7.11.1]
- MAP2K1 (110126920): mitogen-activated protein kinase kinase 1 [K04368; EC 2.7.12.2]
- MAP2K2 (110138343): mitogen-activated protein kinase kinase 2 [K04369; EC 2.7.12.2]
- MAPK3 (110131754): mitogen-activated protein kinase 1/3 [K04371; EC 2.7.11.24]
- 110134021: mitogen-activated protein kinase 1/3 [K04371; EC 2.7.11.24]
- MAPK1 (110147721): mitogen-activated protein kinase 1/3 [K04371; EC 2.7.11.24]
- TGFBR2 (110144552): TGF-beta receptor type-2 [K04388; EC 2.7.11.30]
- FASLG (110142995): (RefSeq) tumor necrosis factor ligand superfamily member 6 [K04389]
- GADD45B (110138327): growth arrest and DNA-damage-inducible protein [K04402]
- GADD45A (110138822): growth arrest and DNA-damage-inducible protein [K04402]
- GADD45G (110148773): growth arrest and DNA-damage-inducible protein [K04402]
- STK4 (110149130): serine/threonine kinase 4 [K04411]
- 139032643: serine/threonine kinase 4 [K04411]
- MAPK9 (110124700): mitogen-activated protein kinase 8/9/10 (c-Jun N-terminal kinase) [K04440; EC 2.7.11.24]
- MAPK10 (110142760): mitogen-activated protein kinase 8/9/10 (c-Jun N-terminal kinase) [K04440; EC 2.7.11.24]
- MAPK8 (110152500): mitogen-activated protein kinase 8/9/10 (c-Jun N-terminal kinase) [K04440; EC 2.7.11.24]
- MAPK14 (110126246): p38 MAP kinase [K04441; EC 2.7.11.24]
- MAPK13 (110126266): p38 MAP kinase [K04441; EC 2.7.11.24]
- MAPK11 (110130173): p38 MAP kinase [K04441; EC 2.7.11.24]
- MAPK12 (110130210): p38 MAP kinase [K04441; EC 2.7.11.24]
- AKT1 (110139687): RAC serine/threonine-protein kinase [K04456; EC 2.7.11.1]
- AKT3 (110144907): RAC serine/threonine-protein kinase [K04456; EC 2.7.11.1]
- AKT2 (110150104): RAC serine/threonine-protein kinase [K04456; EC 2.7.11.1]
- CHUK (110122947): inhibitor of nuclear factor kappa-B kinase subunit alpha [K04467; EC 2.7.11.10]
- NLK (110131835): nemo like kinase [K04468; EC 2.7.11.24]
- EP300 (110126974): E1A/CREB-binding protein [K04498; EC 2.3.1.48]
- CREBBP (110151854): E1A/CREB-binding protein [K04498; EC 2.3.1.48]
- SMAD4 (110122209): mothers against decapentaplegic homolog 4 [K04501]
- CCND1 (110141465): G1/S-specific cyclin-D1 [K04503]
- INS (139029588): insulin [K04526]
- INSR (110135611): (RefSeq) insulin receptor isoform X1 [K04527; EC 2.7.10.1]
- SOD2 (110126626): superoxide dismutase, Fe-Mn family [K04564; EC 1.15.1.1]
- GRM1 (110140164): metabotropic glutamate receptor 1 [K04603]
- CDKN2B (110147427): cyclin-dependent kinase inhibitor 2B [K04685]
- STAT3 (110133809): signal transducer and activator of transcription 3 [K04692]
- TNFSF10 (110128703): (RefSeq) tumor necrosis factor ligand superfamily member 10 isoform X1 [K04721]
- ATM (110148275): serine-protein kinase ATM [K04728; EC 2.7.11.1]
- IL7R (110149024): (RefSeq) interleukin-7 receptor subunit alpha isoform X1 [K05072]
- IGF1R (110148753): (RefSeq) insulin-like growth factor 1 receptor [K05087; EC 2.7.10.1]
- IL6 (110136592): interleukin 6 [K05405]
- IL10 (110141874): interleukin 10 [K05443]
- IGF1 (110129456): insulin-like growth factor 1 [K05459]
- CCNB1 (110135130): G2/mitotic-specific cyclin-B1 [K05868]
- PDPK1 (110139606): 3-phosphoinositide dependent protein kinase-1 [K06276; EC 2.7.11.1]
- CDKN2D (110142830): cyclin-dependent kinase inhibitor 2D [K06623]
- CDKN1B (110131260): cyclin-dependent kinase inhibitor 1B [K06624]
- CDKN1A (110126257): cyclin-dependent kinase inhibitor 1A [K06625]
- PLK1 (110125197): polo-like kinase 1 [K06631; EC 2.7.11.21]
- MDM2 (110134341): E3 ubiquitin-protein ligase Mdm2 [K06643; EC 2.3.2.27]
- IRS2 (110140062): insulin receptor substrate 2 [K07187]
- SLC2A4 (110150145): MFS transporter, SP family, solute carrier family 2 (facilitated glucose transporter), member 4 [K07191]
- PRKAA1 (110128724): 5'-AMP-activated protein kinase, catalytic alpha subunit [K07198; EC 2.7.11.31]
- PRKAA2 (110144424): 5'-AMP-activated protein kinase, catalytic alpha subunit [K07198; EC 2.7.11.31]
- PRKAB1 (110140572): 5'-AMP-activated protein kinase, regulatory beta subunit [K07199]
- PRKAB2 (110147510): 5'-AMP-activated protein kinase, regulatory beta subunit [K07199]
- PRKAG2 (110124531): 5'-AMP-activated protein kinase, regulatory gamma subunit [K07200]
- PRKAG1 (110133171): 5'-AMP-activated protein kinase, regulatory gamma subunit [K07200]
- PRKAG3 (110144750): 5'-AMP-activated protein kinase, regulatory gamma subunit [K07200]
- FOXO1 (110126740): forkhead box protein O1 [K07201]
- IKBKB (110129762): inhibitor of nuclear factor kappa-B kinase subunit beta [K07209; EC 2.7.11.10]
- STK11 (110135335): serine/threonine-protein kinase 11 [K07298; EC 2.7.11.1]
- KRAS (110147304): GTPase KRas [K07827]
- NRAS (110126290): GTPase NRas [K07828]
- ATG12 (110136709): ubiquitin-like protein ATG12 [K08336]
- GABARAPL2 (110131395): GABA(A) receptor-associated protein [K08341]
- GABARAPL1 (110134640): GABA(A) receptor-associated protein [K08341]
- GABARAP (110150178): GABA(A) receptor-associated protein [K08341]
- 139039098: GABA(A) receptor-associated protein [K08341]
- ARAF (110148464): A-Raf proto-oncogene serine/threonine-protein kinase [K08845; EC 2.7.11.1]
- PLK2 (110149451): polo-like kinase 2 [K08861; EC 2.7.11.21]
- PLK3 (110139521): polo-like kinase 3 [K08862; EC 2.7.11.21]
- PLK4 (110152918): polo-like kinase 4 [K08863; EC 2.7.11.21]
- CSNK1E (110138977): casein kinase 1, epsilon [K08960; EC 2.7.11.1]
- FOXG1 (139029659): forkhead box protein G [K09385]
- FOXO3 (110126755): forkhead box protein O3 [K09408]
- CCNG2 (110137961): cyclin G2 [K10146]
- CCND2 (110122335): G1/S-specific cyclin-D2 [K10151]
- FBXO32 (110128307): F-box protein 25/32 [K10305]
- FBXO25 (110146585): F-box protein 25/32 [K10305]
- RAG1 (110144868): V(D)J recombination-activating protein 1 [K10628; EC 2.3.2.27]
- RAG2 (110144870): recombination-activating protein 2 [K10988]
- SIRT1 (110122380): NAD-dependent protein deacetylase sirtuin 1 [K11411; EC 2.3.1.286]
- SETD7 (110141667): [histone H3]-lysine4 N-methyltransferase [K11431; EC 2.1.1.364]
- PRMT1 (110132325): type I protein arginine methyltransferase [K11434; EC 2.1.1.319]
- USP7 (110136448): ubiquitin carboxyl-terminal hydrolase 7 [K11838; EC 3.4.19.12]
- FOXO4 (110130782): forkhead box protein O4 [K12358]
- SGK1 (110147074): serum/glucocorticoid-regulated kinase 1 [K13302; EC 2.7.11.1]
- SGK2 (110149104): serum/glucocorticoid-regulated kinase 2 [K13303; EC 2.7.11.1]
- TGFB1 (110141457): transforming growth factor beta-1 [K13375]
- TGFB2 (110149405): transforming growth factor beta-2 [K13376]
- TGFB3 (110126235): transforming growth factor beta-3 [K13377]
- HOMER3 (110131719): homer [K15010]
- HOMER1 (110139731): homer [K15010]
- HOMER2 (110146230): homer [K15010]
- BNIP3 (110136836): BCL2/adenovirus E1B 19 kDa protein-interacting protein 3 [K15464]
- BCL6 (110122544): B-cell lymphoma 6 protein [K15618]
- RBL2 (110124501): retinoblastoma-like protein 2 [K16332]
- BCL2L11 (110147407): Bcl-2-like protein 11 [K16341]
- 110126493: insulin receptor substrate 3 [K17445]
- IRS4 (110140103): insulin receptor substrate 4 [K17446]
- KLF2 (110147241): krueppel-like factor 2 [K17845]
- FOXO6 (110151376): forkhead box protein O6 [K17847]
- AGAP2 (110127961): Arf-GAP with GTPase, ANK repeat and PH domain-containing protein 2 [K17848]
- CCNB2 (110125849): G2/mitotic-specific cyclin-B2 [K21770]
- CCNB3 (110152990): G2/mitotic-specific cyclin-B3 [K21771]
- SMAD3 (110144661): mothers against decapentaplegic homolog 3 [K23605]
- DEPP1 (110140480): protein DEPP1 [K27679]
